phosphatidylcholine biosynthesis I

Organism: Zea mays B73
Source: MaizeGDB_E2P2_B73 E2P2 pathway table (computationally predicted pathway/genome database)

Identifier: PWY3O-450
Synonyms: CDP-choline pathway; Kennedy pathway
Pathway class: Phosphatidylcholine Biosynthesis
Evidence in the reference record: author statement, computational
References: PMID 16807089

Summary (from the reference record of this pathway):
General Background Phosphatidylcholine is one of the major constituents of membrane phospholipids in eukaryotes (see superpathway of phospholipid biosynthesis II (plants)). It is also present in the membranes of some bacteria. The phosphatidylcholine biosynthetic pathways vary among different organisms. At least four alternative routes have been reported in plants (see 1-4 below, [PMID 16666397, 16666464, 11115895, 7998981, 15147879]). Additional routes were reported in animals and yeast (see 1 and 5 below, [PMID 438165, 16246068] and reviewed in [PMID 18204095, 17010666]) and bacteria (see 1, 5 and 6 below, [PMID 10858449, 14756787] and reviewed in [PMID 14663079, 20656373]). 1) The first pathway (depicted here) is a branch of the Kennedy pathway for the de novo biosynthesis of phosphatidylethanolamine (a phosphatidylethanolamine) and phosphatidylcholine (a phosphatidylcholine) in eukaryotes (reviewed in [PMID 20503434]) (see also phosphatidylethanolamine biosynthesis II). 2) The second pathway (phosphatidylcholine biosynthesis II) depends on three consecutive N-methylation steps that are carried out on phospho-bases, phosphoethanolamine, phospho-N-methylethanolamine, and phospho-N-dimethylethanolamine. 3) The third pathway (phosphatidylcholine biosynthesis III) depends on an initial N-methylation with phospho-base phosphoethanolamine, and followed by two downstream N-methylations on phosphatidyl-bases, phosphatidyl-N-methylethanolamine and phosphatidyl-N-dimethylethanolamine. In plants, phosphatidyl-N-methylethanolamine is believed to be derived from CDP-methylethanolamine, whereas in animals, it is a direct methylation product from phosphatidylethanolamine [PMID 438165]. 4) The fourth pathway (phosphatidylcholine biosynthesis IV) depends on two N-methylations with phospho-base phosphoethanolamine and phospho-N-methylethanolamine, followed by a downstream N-methylation on phosphatidyl-base phosphatidyl-N-dimethylethanolamine. 5) The fifth pathway (phosphatidylcholine biosynthesis V) depends on the direct conversion of the phosphatidyl-base phosphatidylethanolamine to phosphatidylcholine by successive methylations. 6) The sixth pathway (phosphatidylcholine biosynthesis VI) involves a one-step direct condensation of choline with CDP-diacylglycerol to form phosphatidylcholine by the bacterial enzyme phosphatidylcholine synthase (EC 2.7.8.24). About This Pathway This pathway depends on choline kinase and on the availability of choline. Animals obtain choline, an essential nutrient, primarily from the diet. They can also produce choline by conversion of phosphatidylethanolamine to phosphatidylcholine (see 5 above) followed by catabolism of phosphatidylcholine to choline (see pathway phospholipases) (reviewed in [PMID 18204095]). The yeast Saccharomyces cerevisiae also utilizes the pathway shown here, although the methylation pathway shown in phosphatidylcholine biosynthesis V is its primary pathway. In the pathway shown here, either exogenous choline is taken up by active transport, or endogenous choline can be obtained from phosphatidylcholine turnover (reviewed in [PMID 17010666, 16246068]). It is generally accepted that plants produce phosphatidylcholine via a mixed CDP-choline and methylation pathway (in [PMID 15147879]) (see pathway superpathway of phosphatidylcholine biosynthesis). Choline kinase activity has been reported from a number of plants such as Arabidopsis [PMID 15147879], soybean [PMID 8934624] and castor bean [PMID 2925673]. In Arabidopsis, this pathway is significant when the plants are under salt stress [PMID 2925673]. In addition, this pathway has been identified in the bacterium Treponema denticola [PMID 14756787].

Reaction steps:
1. choline + ATP => H+ + phosphocholine + ADP (EC 2.7.1.32; CHOLINE-KINASE-RXN)
   enzyme: choline kinase, encoded by Zm00001eb154820, Zm00001eb337610
2. H+ + phosphocholine + CTP => CDP-choline + diphosphate (EC 2.7.7.15; 2.7.7.15-RXN)
   enzyme: choline-phosphate cytidylyltransferase, encoded by Zm00001eb025170, Zm00001eb172180, Zm00001eb233270, Zm00001eb415600
3. a 1,2-diacyl-sn-glycerol + CDP-choline => a phosphatidylcholine + CMP + H+ (EC 2.7.8.2; RXN-5781)
   enzyme: diacylglycerol cholinephosphotransferase, encoded by Zm00001eb230240, Zm00001eb278650, Zm00001eb386530

Genes (9): Zm00001eb154820, Zm00001eb337610, Zm00001eb025170, Zm00001eb172180, Zm00001eb233270, Zm00001eb415600, Zm00001eb230240, Zm00001eb278650, Zm00001eb386530
